Organism: Viridibacillus JNUCC-6, genome GCF_015159555.1 (Bacilli); 16 of 20 orthologous groups of one pathway present.

- PurF, Glutamine phosphoribosylpyrophosphate amidotransferase (COG0034; EC 2.4.2.14): JNUCC6_RS12195 (WP_193737561.1, 474 aa)
  5-phospho-beta-D-ribosylamine + L-glutamate + diphosphate = 5-phospho-alpha-D-ribose 1-diphosphate + L-glutamine + H2O
- PurD, Phosphoribosylamine-glycine ligase (COG0151; EC 6.3.4.13): JNUCC6_RS12175 (WP_193737557.1, 418 aa)
  5-phospho-beta-D-ribosylamine + glycine + ATP = N(1)-(5-phospho-beta-D-ribosyl)glycinamide + ADP + phosphate + H(+)
- PurN, Folate-dependent phosphoribosylglycinamide formyltransferase (COG0299; EC 2.1.2.2): JNUCC6_RS12185 (WP_193737559.1, 189 aa)
  N(1)-(5-phospho-beta-D-ribosyl)glycinamide + (6R)-10-formyltetrahydrofolate = N(2)-formyl-N(1)-(5-phospho-beta-D-ribosyl)glycinamide + (6S)-5,6,7,8-tetrahydrofolate + H(+)
- PurL1, Phosphoribosylformylglycinamidine (FGAM) synthase, synthetase domain (COG0046; EC 6.3.5.3): JNUCC6_RS12200 (WP_193737562.1, 743 aa)
  N(2)-formyl-N(1)-(5-phospho-beta-D-ribosyl)glycinamide + L-glutamine + ATP + H2O = 2-formamido-N(1)-(5-O-phospho-beta-D-ribosyl)acetamidine + L-glutamate + ADP + phosphate + H(+)
- PurL2, Phosphoribosylformylglycinamidine (FGAM) synthase, glutamine amidotransferase domain (COG0047; EC 6.3.5.3): JNUCC6_RS12205 (WP_193737563.1, 228 aa)
  N(2)-formyl-N(1)-(5-phospho-beta-D-ribosyl)glycinamide + L-glutamine + ATP + H2O = 2-formamido-N(1)-(5-O-phospho-beta-D-ribosyl)acetamidine + L-glutamate + ADP + phosphate + H(+)
- PurS, Phosphoribosylformylglycinamidine (FGAM) synthase, PurS subunit (COG1828; EC 6.3.5.3): JNUCC6_RS12210 (WP_038178699.1, 82 aa)
  N(2)-formyl-N(1)-(5-phospho-beta-D-ribosyl)glycinamide + L-glutamine + ATP + H2O = 2-formamido-N(1)-(5-O-phospho-beta-D-ribosyl)acetamidine + L-glutamate + ADP + phosphate + H(+)
- PurM, Phosphoribosylaminoimidazole (AIR) synthetase (COG0150; EC 6.3.3.1): JNUCC6_RS12190 (WP_193737560.1, 353 aa)
  2-formamido-N(1)-(5-O-phospho-beta-D-ribosyl)acetamidine + ATP = 5-amino-1-(5-phospho-beta-D-ribosyl)imidazole + ADP + phosphate + H(+)
- PurK, Phosphoribosylaminoimidazole carboxylase (NCAIR synthetase) (COG0026; EC 6.3.4.18): JNUCC6_RS12225 (WP_193737565.1, 373 aa)
  5-amino-1-(5-phospho-beta-D-ribosyl)imidazole + hydrogencarbonate + ATP = 5-carboxyamino-1-(5-phospho-D-ribosyl)imidazole + ADP + phosphate + 2 H(+)
- PurE, Phosphoribosylcarboxyaminoimidazole (NCAIR) mutase (COG0041; EC 5.4.99.18): JNUCC6_RS12230 (WP_193737566.1, 162 aa)
  5-carboxyamino-1-(5-phospho-D-ribosyl)imidazole + H(+) = 5-amino-1-(5-phospho-D-ribosyl)imidazole-4-carboxylate
- PurC, Phosphoribosylaminoimidazole-succinocarboxamide (SAICAR) synthase (COG0152; EC 6.3.2.6): JNUCC6_RS12215 (WP_053418893.1, 238 aa), JNUCC6_RS21640 (WP_193738981.1, 228 aa)
  5-amino-1-(5-phospho-D-ribosyl)imidazole-4-carboxylate + L-aspartate + ATP = (2S)-2-[5-amino-1-(5-phospho-beta-D-ribosyl)imidazole-4-carboxamido]succinate + ADP + phosphate + 2 H(+)
- PurB, Adenylosuccinate lyase (COG0015; EC 4.3.2.2): JNUCC6_RS12220 (WP_193737564.1, 431 aa)
  (1) N(6)-(1,2-dicarboxyethyl)-AMP = fumarate + AMP. (2) (2S)-2-[5-amino-1-(5-phospho-beta-D-ribosyl)imidazole-4-carboxamido]succinate = 5-amino-1-(5-phospho-beta-D-ribosyl)imidazole-4-carboxamide + fumarate
- PurH, Phosphoribosylaminoimidazolecarboxamide formyltransferase (AICAR transformylase) (COG0138; EC 2.1.2.3): JNUCC6_RS12180 (WP_193737558.1, 511 aa)
  (6R)-10-formyltetrahydrofolate + 5-amino-1-(5-phospho-beta-D-ribosyl)imidazole-4-carboxamide = 5-formamido-1-(5-phospho-D-ribosyl)imidazole-4-carboxamide + (6S)-5,6,7,8-tetrahydrofolate
- PurA, Adenylosuccinate synthase (COG0104; EC 6.3.4.4): JNUCC6_RS14725 (WP_193737905.1, 429 aa)
  IMP + L-aspartate + GTP = N(6)-(1,2-dicarboxyethyl)-AMP + GDP + phosphate + 2 H(+)
- GuaB, IMP dehydrogenase/GMP reductase (COG0516; EC 1.1.1.205): JNUCC6_RS14525 (WP_053418405.1, 488 aa), JNUCC6_RS14965 (WP_053418465.1, 327 aa)
  IMP + NAD(+) + H2O = XMP + NADH + H(+)
- GuaA1, GMP synthase, glutamine amidotransferase domain (COG0518; EC 6.3.5.2): JNUCC6_RS12285 (WP_193737574.1, 517 aa)
  XMP + L-glutamine + ATP + H2O = GMP + L-glutamate + AMP + diphosphate + 2 H(+)
- GuaA2, GMP synthase, PP-ATPase domain/subunit (COG0519; EC 6.3.5.2): JNUCC6_RS12285 (WP_193737574.1, 517 aa)
  XMP + L-glutamine + ATP + H2O = GMP + L-glutamate + AMP + diphosphate + 2 H(+)
Not found in this genome: PurT (COG0027), PurU (COG0788), PurP (COG1759), PurO (COG3363)

Pathway or system: Purine biosynthesis.
